MapMan bin: Protein homeostasis > ubiquitin-proteasome system > 26S proteasome > 20S core particle > beta-type components > component beta type-6
Species: Brachypodium distachyon
Database: MapMan bin assignment (PLAZA 5.0)
Identifier: 19.2.5.1.2.6
Parent bin: Protein homeostasis > ubiquitin-proteasome system > 26S proteasome > 20S core particle > beta-type components

Genes assigned to this bin (2):
- LOC100841686 (proteasome subunit beta type-1)
- LOC100841355 (proteasome subunit beta type-1)
